One subsystem of EMBL GEMs Aequorivita vladivostokensis KMM 3516, a genome-scale metabolic model of Aequorivita vladivostokensis KMM 3516: 14 reactions and 2 genes.
The model file names no subsystems; reactions are grouped by the subsystem or pathway that their identifiers have in BiGG, VMH, KEGG or MetaCyc, so a group may be only a fragment of its pathway.

1. Arsenate transporter (extracellular to periplasm)
   Arsenate [extracellular space] ⇌ Arsenate [periplasm]
   Genes: WP_045080293.1

2. Fatty acid (dodecanoate) transport via facilitated irreversible diffusion (extracellular to periplasm)
   Dodecanoate (n-C12:0) [extracellular space] → Dodecanoate (n-C12:0) [periplasm]
   Genes: WP_045079028.1

3. Fe-enterobactin transport via ton system (extracellular)
   Fe-enterobactin [extracellular space] + H+ [periplasm] → H+ [cytosol] + Fe-enterobactin [periplasm]

4. Guanine transport via diffusion (extracellular to periplasm)
   Guanine [extracellular space] ⇌ Guanine [periplasm]
   Genes: WP_045080293.1

5. Bicarbonate transport via diffusion (extracellular to periplasm)
   Bicarbonate [extracellular space] ⇌ Bicarbonate [periplasm]

6. Hexadecanoate transport via facilitated irreversible diffusion (extracellular to periplasm)
   Hexadecanoate (n-C16:0) [extracellular space] → Hexadecanoate (n-C16:0) [periplasm]
   Genes: WP_045079028.1

7. Hexadecenoate transport via facilitated irreversible diffusion (extracellular to periplasm)
   Hexadecenoate (n-C16:1) [extracellular space] → Hexadecenoate (n-C16:1) [periplasm]
   Genes: WP_045079028.1

8. Isobutyrate transport via diffusion (extracellular to periplasm)
   Isobutyrate [extracellular space] ⇌ Isobutyrate [periplasm]
   Genes: WP_045080293.1

9. KDO(2)-lipid IV A transport via vector (periplasm to extracellular)
   KDO(2)-lipid IV(A) [periplasm] → KDO(2)-lipid IV(A) [extracellular space]

10. Octadecanoate transport via facilitated irreversible diffusion (extracellular to periplasm)
   Octadecanoate (n-C18:0) [extracellular space] → Octadecanoate (n-C18:0) [periplasm]
   Genes: WP_045079028.1

11. Octadecenoate (n-C18:1) transport via facilitated irreversible diffusion (extracellular to periplasm)
   Octadecenoate (n-C18:1) [extracellular space] → Octadecenoate (n-C18:1) [periplasm]
   Genes: WP_045079028.1

12. Toluene  outer membrane porin transport
   Toluene [extracellular space] ⇌ Toluene [periplasm]
   Genes: WP_045080293.1

13. Tetradecanoate transport via facilitated irreversible diffusion (extracellular to periplasm)
   Tetradecanoate (n-C14:0) [extracellular space] → Tetradecanoate (n-C14:0) [periplasm]
   Genes: WP_045079028.1

14. Tetradecenoate transport via facilitated irreversible diffusion (extracellular to periplasm)
   Tetradecenoate (n-C14:1) [extracellular space] → Tetradecenoate (n-C14:1) [periplasm]
   Genes: WP_045079028.1

Genes: WP_045080293.1, WP_045079028.1

Subsystem: Transport, Outer Membrane